A KEGG organism pathway
Organism: Erythrobacter mangrovi (Prokaryotes > Bacteria > Alphaproteobacteria > Erythrobacter)
Genes are placed on KEGG's reference pathway by orthology. The organism may not use every step.
Only part of this genome's gene assignments is listed here.

Reaction sequence 1:
Step 1: L-Serine <=> O-Acetyl-L-serine. L-Serine + Acetyl-CoA <=> O-Acetyl-L-serine + CoA (R00586, EC 2.3.1.30). Catalysed by serine O-acetyltransferase: HQR01_02475.
Step 2: O-Acetyl-L-serine + Hydrogen sulfide => L-Cysteine. O-Acetyl-L-serine + Hydrogen sulfide <=> L-Cysteine + Acetate (R00897, EC 2.5.1.47). Catalysed by cysteine synthase: HQR01_01465, cysK (HQR01_09315), HQR01_13040, cysK (HQR01_13665).

Reaction sequence 2 (genes listed for only part of it):
Step 1: L-Aspartate => 4-Phospho-L-aspartate. ATP + L-Aspartate <=> ADP + 4-Phospho-L-aspartate (R00480, EC 2.7.2.4). Catalysed by aspartate kinase: HQR01_13290.
Step 2: 4-Phospho-L-aspartate => L-Aspartate 4-semialdehyde. L-Aspartate 4-semialdehyde + Orthophosphate + NADP+ <=> 4-Phospho-L-aspartate + NADPH + H+ (R02291, EC 1.2.1.11). Catalysed by aspartate-semialdehyde dehydrogenase: HQR01_10770.
Step 3: L-Aspartate 4-semialdehyde <=> L-Homoserine. L-Homoserine + NAD+ <=> L-Aspartate 4-semialdehyde + NADH + H+ (R01773, EC 1.1.1.3). Catalysed by homoserine dehydrogenase: HQR01_06275. Alternatively: L-Homoserine + NADP+ <=> L-Aspartate 4-semialdehyde + NADPH + H+ (R01775, EC 1.1.1.3). Catalysed by homoserine dehydrogenase: HQR01_06275.
Step 4: L-Homoserine <=> O-Succinyl-L-homoserine. Succinyl-CoA + L-Homoserine <=> CoA + O-Succinyl-L-homoserine (R01777, EC 2.3.1.46). Catalysed by homoserine O-acetyltransferase/O-succinyltransferase: HQR01_03985.
Step 5: O-Succinyl-L-homoserine => L-Cystathionine. Reaction R03260.
Step 6: From the product of step 3: L-Homoserine => O-Phospho-L-homoserine. Reaction R01771.
Step 7: O-Phospho-L-homoserine => L-Cystathionine. Reaction R13363.
Step 8: L-Cystathionine => L-Homocysteine. L-Cystathionine + H2O <=> L-Homocysteine + Ammonia + Pyruvate (R01286, EC 4.4.1.13). Catalysed by cysteine-S-conjugate beta-lyase: metC (HQR01_01320).
Step 9: L-Homocysteine => L-Methionine. 5-Methyltetrahydrofolate + L-Homocysteine <=> Tetrahydrofolate + L-Methionine (R00946, EC 2.1.1.13). Catalysed by 5-methyltetrahydrofolate--homocysteine methyltransferase: metH (HQR01_12705), HQR01_12710.

Reaction sequence 3 (genes listed for only part of it):
Step 1: L-Methionine => S-Adenosyl-L-methionine. Orthophosphate + Diphosphate + S-Adenosyl-L-methionine <=> ATP + L-Methionine + H2O (R00177, EC 2.5.1.6). Catalysed by S-adenosylmethionine synthetase: HQR01_06735.
Step 2: S-Adenosyl-L-methionine => S-Adenosyl-L-homocysteine. S-Adenosyl-L-methionine + DNA cytosine <=> S-Adenosyl-L-homocysteine + 5-Methylcytosine in DNA (R04858, EC 2.1.1.37). Catalysed by DNA (cytosine-5)-methyltransferase 1: HQR01_14890.
Step 3: S-Adenosyl-L-homocysteine => L-Homocysteine. S-Adenosyl-L-homocysteine + H2O <=> Adenosine + L-Homocysteine (R00192, EC 3.13.2.1). Catalysed by adenosylhomocysteinase: HQR01_08425.
Step 4: L-Serine + L-Homocysteine => L-Cystathionine. Reaction R01290.

Further reactions:
- 5'-Methylthioadenosine => S-Methyl-5-thio-D-ribose 1-phosphate. 5'-Methylthioadenosine + Orthophosphate <=> Adenine + S-Methyl-5-thio-D-ribose 1-phosphate (R01402, EC 2.4.2.28). Catalysed by 5'-methylthioadenosine phosphorylase: mtnP (HQR01_04085); purine-nucleoside/S-methyl-5'-thioadenosine phosphorylase / adenosine deaminase: pgeF (HQR01_06175).
- 4-Methylthio-2-oxobutanoic acid => L-Methionine. 4-Methylthio-2-oxobutanoic acid + L-Glutamate <=> L-Methionine + 2-Oxoglutarate (R07396, EC 2.6.1.57). Catalysed by aromatic-amino-acid transaminase: HQR01_02985.
- L-Methionine => Methanethiol. L-Methionine + H2O <=> Methanethiol + Ammonia + 2-Oxobutanoate (R00654, EC 4.4.1.11). Catalysed by methionine-gamma-lyase: HQR01_03295.
- L-Homoserine => O-Acetyl-L-homoserine. Acetyl-CoA + L-Homoserine <=> CoA + O-Acetyl-L-homoserine (R01776, EC 2.3.1.31). Catalysed by homoserine O-acetyltransferase/O-succinyltransferase: HQR01_03985.
- 2-Oxobutanoate <=> (S)-2-Aminobutanoate. (S)-2-Aminobutanoate + 2-Oxoglutarate <=> 2-Oxobutanoate + L-Glutamate (R10991, EC 2.6.1.42). Catalysed by branched-chain amino acid aminotransferase: HQR01_08270, HQR01_09555.
- (S)-2-Aminobutanoate => gamma-L-Glutamyl-L-2-aminobutyrate. ATP + L-Glutamate + (S)-2-Aminobutanoate <=> ADP + Orthophosphate + gamma-L-Glutamyl-L-2-aminobutyrate (R10993, EC 6.3.2.2). Catalysed by glutamate---cysteine ligase: HQR01_00135.
- O-Succinyl-L-homoserine => L-Homocysteine. O-Succinyl-L-homoserine + Hydrogen sulfide <=> L-Homocysteine + Succinate (R01288, EC 2.5.1.-). Catalysed by O-succinylhomoserine sulfhydrylase: HQR01_11645.
- L-Cysteine <=> Pyruvate. L-Cysteine + H2O <=> Hydrogen sulfide + Pyruvate + Ammonia (R00782, EC 4.4.1.13). Catalysed by cysteine-S-conjugate beta-lyase: metC.
- Mercaptopyruvate => Pyruvate. Mercaptopyruvate + Thioredoxin <=> Hydrogen sulfide + Pyruvate + Thioredoxin disulfide (R03105, EC 2.8.1.2). Catalysed by thiosulfate/3-mercaptopyruvate sulfurtransferase: HQR01_01325.
- L-Cysteine <=> D-Cysteine (R00903, EC 5.1.1.10). Catalysed by amino-acid racemase: HQR01_02030.
- L-Cystine => Thiocysteine. L-Cystine + H2O <=> Pyruvate + Ammonia + Thiocysteine (R02408, EC 4.4.1.13). Catalysed by cysteine-S-conjugate beta-lyase: metC.
- L-Serine => Dehydroalanine. L-Serine <=> Dehydroalanine + H2O (R00590, EC 4.3.1.17). Catalysed by L-serine dehydratase: HQR01_04525.
- O-Phospho-L-serine <=> 3-Phosphonooxypyruvate. O-Phospho-L-serine + 2-Oxoglutarate <=> 3-Phosphonooxypyruvate + L-Glutamate (R04173, EC 2.6.1.52). Catalysed by phosphoserine aminotransferase: HQR01_01195.
- 3-Phosphonooxypyruvate <=> 3-Phospho-D-glycerate. 3-Phospho-D-glycerate + NAD+ <=> 3-Phosphonooxypyruvate + NADH + H+ (R01513, EC 1.1.1.95). Catalysed by D-3-phosphoglycerate dehydrogenase / 2-oxoglutarate reductase: HQR01_01190.
- O-Phospho-L-serine => L-Cysteine. O-Phospho-L-serine + Hydrogen sulfide <=> L-Cysteine + Orthophosphate (R07274, EC 2.5.1.47). Catalysed by cysteine synthase: HQR01_01465, cysK, HQR01_13040.
- L-Methionine S-oxide => L-Methionine. L-Methionine + Thioredoxin disulfide + H2O <=> L-Methionine S-oxide + Thioredoxin (R02025, EC 1.8.4.14). Catalysed by L-methionine (R)-S-oxide reductase: HQR01_05750.
- (2R)-3-Sulfolactate <=> 3-Sulfopyruvate. (2R)-3-Sulfolactate + NAD+ <=> 3-Sulfopyruvate + NADH + H+ (R07136, EC 1.1.1.37). Catalysed by malate dehydrogenase: mdh (HQR01_11340).

Name of this pathway: Cysteine and methionine metabolism - Erythrobacter mangrovi
KEGG pathway emv00270
Class: Metabolism > Amino acid metabolism

Modules complete in this genome:
- Cysteine biosynthesis, serine => cysteine (M00021)
